A KEGG organism pathway
Organism: Botrimarina mediterranea (Prokaryotes > Bacteria > Planctomycetota > Botrimarina)
Derived from the reference map by orthology, which does not show that the pathway is active here.

## Genes
- rpoB (Spa11_44770): DNA-directed RNA polymerase subunit beta [K03043; EC 2.7.7.6]
- rpoC (Spa11_44750): DNA-directed RNA polymerase subunit beta' [K03046; EC 2.7.7.6]
- rpoA_2 (Spa11_36830): DNA-directed RNA polymerase subunit alpha [K03040; EC 2.7.7.6]
- rpoA_3 (Spa11_44420): DNA-directed RNA polymerase subunit alpha [K03040; EC 2.7.7.6]
- rpoZ (Spa11_12800): DNA-directed RNA polymerase subunit omega [K03060; EC 2.7.7.6]

This pathway is RNA polymerase - Botrimarina mediterranea.
KEGG pathway bmei03020
Class: Genetic Information Processing > Transcription
